# DNA replication - Thermococcus eurythermalis
KEGG pathway teu03030
Organism: Thermococcus eurythermalis (Prokaryotes > Archaea > Methanobacteriota > Thermococcus)
Genes are placed on KEGG's reference pathway by orthology. The organism may not use every step.
Class: Genetic Information Processing > Replication and repair

[Genes]
- TEU_05795: hypothetical protein [K02316; EC 2.7.7.101]
- TEU_10580: ribonuclease HII [K03470; EC 3.1.26.4]
- TEU_04960: endonuclease [K02319; EC 2.7.7.7]
- TEU_02335: DNA polymerase II [K02323; EC 2.7.7.7]
- TEU_02330: DNA polymerase II large subunit [K02322; EC 2.7.7.7]
- TEU_07520: hypothetical protein [K10726; EC 5.6.2.3]
- TEU_03250: DNA primase [K02683; EC 2.7.7.102]
- TEU_03255: DNA primase [K18882]
- TEU_09135: DNA polymerase [K04802]
- TEU_01085: Pab RFC-2 intein [K04801]
- TEU_01080: replication protein C [K04800]
- TEU_10105: flap endonuclease-1 [K04799; EC 3.1.-.-]
- TEU_01440: DNA ligase [K10747; EC 6.5.1.1, 6.5.1.6, 6.5.1.7]
